Organism: Mycobacterium basiliense. Proteins placed by automatic annotation (unreviewed entries).

Sub-pathway: L-threonine from L-aspartate
Step 1 of 5: aspartate kinase (EC 2.7.2.4). Genes: ask (MB901379_04633, A0A3S4BHY2)
  L-aspartate + ATP = 4-phospho-L-aspartate + ADP [RHEA:23776]
Step 2 of 5: aspartate-semialdehyde dehydrogenase (EC 1.2.1.11). Genes: asd (MB901379_04632, A0A3S4DWP6)
  L-aspartate 4-semialdehyde + phosphate + NADP(+) = 4-phospho-L-aspartate + NADPH + H(+) [RHEA:24284]
Step 3 of 5: homoserine dehydrogenase (EC 1.1.1.3). Genes: hom (MB901379_03570, A0A447GHK7)
  L-homoserine + NAD(+) = L-aspartate 4-semialdehyde + NADH + H(+) [RHEA:15757]
  L-homoserine + NADP(+) = L-aspartate 4-semialdehyde + NADPH + H(+) [RHEA:15761]
Step 4 of 5: homoserine kinase (EC 2.7.1.39). Genes: thrB (MB901379_03568, A0A447GHQ1)
  L-homoserine + ATP = O-phospho-L-homoserine + ADP + H(+) [RHEA:13985]
Step 5 of 5: threonine synthase (EC 4.2.3.1). Genes: thrC (MB901379_03569, A0A3S4BY54)
  O-phospho-L-homoserine + H2O = L-threonine + phosphate [RHEA:10840]

Pathway: L-threonine biosynthesis (amino-acid biosynthesis) in Mycobacterium basiliense.
